# Butanoate metabolism - Frankliniella occidentalis (western flower thrips)
KEGG pathway foc00650
Organism: Frankliniella occidentalis (western flower thrips) (Eukaryotes > Animals > Insects > other Insecta)
Genes are placed on KEGG's reference pathway by orthology. The organism may not use every step.
Class: Metabolism > Carbohydrate metabolism

## GABA (gamma-Aminobutyrate) shunt (module M00027, complete in this genome)
Step 1: L-Glutamate => 4-Aminobutanoate. L-Glutamate <=> 4-Aminobutanoate + CO2 (R00261, EC 4.1.1.15). Catalysed by glutamate decarboxylase: Gad1 (113212929).
Step 2: 4-Aminobutanoate <=> Succinate semialdehyde. 4-Aminobutanoate + 2-Oxoglutarate <=> Succinate semialdehyde + L-Glutamate (R01648, EC 2.6.1.19). Catalysed by 4-aminobutyrate aminotransferase / (S)-3-amino-2-methylpropionate transaminase: Gabat (113205046).
Step 3: Succinate semialdehyde => Succinate. Succinate semialdehyde + NAD+ + H2O <=> Succinate + NADH + H+ (R00713, EC 1.2.1.24). Catalysed by succinate-semialdehyde dehydrogenase: Ssadh (113208292).

## Ketone body biosynthesis, acetyl-CoA => acetoacetate/3-hydroxybutyrate/acetone (module M00088, partly present)
Step 1: Acetyl-CoA <=> Acetoacetyl-CoA. 2 Acetyl-CoA <=> CoA + Acetoacetyl-CoA (R00238, EC 2.3.1.9). Catalysed by acetyl-CoA C-acetyltransferase: 113203954, 113210204, Acat1 (113211280).
Step 2: Acetoacetyl-CoA + Acetyl-CoA => (S)-3-Hydroxy-3-methylglutaryl-CoA. (S)-3-Hydroxy-3-methylglutaryl-CoA + CoA <=> Acetyl-CoA + H2O + Acetoacetyl-CoA (R01978, EC 2.3.3.10). Catalysed by hydroxymethylglutaryl-CoA synthase: 113215812.
Step 3: (S)-3-Hydroxy-3-methylglutaryl-CoA => Acetoacetate + Acetyl-CoA. (S)-3-Hydroxy-3-methylglutaryl-CoA <=> Acetyl-CoA + Acetoacetate (R01360, EC 4.1.3.4). Catalysed by hydroxymethylglutaryl-CoA lyase: 113209014.
Step 4: Acetoacetate <=> (R)-3-Hydroxybutanoate. (R)-3-Hydroxybutanoate + NAD+ <=> Acetoacetate + NADH + H+ (R01361, EC 1.1.1.30). Catalysed by 3-hydroxybutyrate dehydrogenase: 113216674.
Step 5: From the product of step 3: Acetoacetate => Acetone. Reaction R01366. No gene is listed for this step.

## Further reactions
Acetoacetate <=> Acetoacetyl-CoA. Succinyl-CoA + Acetoacetate <=> Succinate + Acetoacetyl-CoA (R00410, EC 2.8.3.5). Catalysed by 3-oxoacid CoA-transferase: SCOT (113210102).
Butanoyl-CoA => Crotonoyl-CoA. Butanoyl-CoA + FAD <=> FADH2 + Crotonoyl-CoA (R01175, EC 1.3.8.1). Catalysed by butyryl-CoA dehydrogenase: 113209539, 127749530.
Crotonoyl-CoA <=> (S)-3-Hydroxybutanoyl-CoA. (S)-3-Hydroxybutanoyl-CoA <=> Crotonoyl-CoA + H2O (R03026, EC 4.2.1.17). Catalysed by enoyl-CoA hydratase: Echs1 (113205409); enoyl-CoA hydratase / long-chain 3-hydroxyacyl-CoA dehydrogenase: Mtpalpha (113206808).
(S)-3-Hydroxybutanoyl-CoA <=> Acetoacetyl-CoA. (S)-3-Hydroxybutanoyl-CoA + NAD+ <=> Acetoacetyl-CoA + NADH + H+ (R01975, EC 1.1.1.35). Catalysed by 3-hydroxyacyl-CoA dehydrogenase: 113217276.
2-Oxoglutarate => 2-Hydroxyglutarate. 2-Hydroxyglutarate + FAD <=> 2-Oxoglutarate + FADH2 (R03534, EC 1.1.99.2). Catalysed by 2-hydroxyglutarate dehydrogenase: L2HGDH (113215791).

## Modules complete in this genome
GABA (gamma-Aminobutyrate) shunt (M00027)
